UMP biosynthesis via de novo pathway in Paracoccidioides lutzii

Class: Pyrimidine metabolism. Proteins placed by automatic annotation (unreviewed entries).

Sub-pathway: UMP from orotate
Step 1 of 2: orotate phosphoribosyltransferase (EC 2.4.2.10). Genes: PAAG_00886 (C1GQU1)
  orotidine 5'-phosphate + diphosphate = orotate + 5-phospho-alpha-D-ribose 1-diphosphate [RHEA:10380]
Step 2 of 2: orotidine-5'-phosphate decarboxylase (EC 4.1.1.23). Genes: PAAG_07529 (C1H9T8)
  orotidine 5'-phosphate + H(+) = UMP + CO2 [RHEA:11596]

Not placed at a step:
Other members. Genes: PAAG_06147 (C1H637)
